A KEGG organism pathway
Organism: Gambusia affinis (western mosquitofish) (Eukaryotes > Animals > Fishes > other Teleostei)
Derived from the reference map by orthology, which does not show that the pathway is active here.

[Reaction sequence 1]
1) L-Lysine => N6-(L-1,3-Dicarboxypropyl)-L-lysine. N6-(L-1,3-Dicarboxypropyl)-L-lysine + NADP+ + H2O <=> L-Lysine + 2-Oxoglutarate + NADPH + H+ (R00716, EC 1.5.1.8). Catalysed by alpha-aminoadipic semialdehyde synthase: aass (122836023).
2) N6-(L-1,3-Dicarboxypropyl)-L-lysine <=> L-2-Aminoadipate 6-semialdehyde. N6-(L-1,3-Dicarboxypropyl)-L-lysine + NAD+ + H2O <=> L-Glutamate + L-2-Aminoadipate 6-semialdehyde + NADH + H+ (R02313, EC 1.5.1.9). Catalysed by alpha-aminoadipic semialdehyde synthase: aass.
3) L-2-Aminoadipate 6-semialdehyde => L-2-Aminoadipate. L-2-Aminoadipate 6-semialdehyde + NAD+ + H2O <=> L-2-Aminoadipate + NADH + H+ (R03102, EC 1.2.1.31). Catalysed by aldehyde dehydrogenase family 7 member A1: aldh7a1 (122838667). Alternatively: L-2-Aminoadipate 6-semialdehyde + NADP+ + H2O <=> L-2-Aminoadipate + NADPH + H+ (R03103, EC 1.2.1.31). Catalysed by aldehyde dehydrogenase family 7 member A1: aldh7a1.
4) L-2-Aminoadipate <=> 2-Oxoadipate. L-2-Aminoadipate + 2-Oxoglutarate <=> 2-Oxoadipate + L-Glutamate (R01939, EC 2.6.1.39). Catalysed by kynurenine/2-aminoadipate aminotransferase: aadat (122820150).
5) 2-Oxoadipate + Enzyme N6-(lipoyl)lysine => [Dihydrolipoyllysine-residue succinyltransferase] S-glutaryldihydrolipoyllysine. 2-Oxoadipate + Enzyme N6-(lipoyl)lysine <=> [Dihydrolipoyllysine-residue succinyltransferase] S-glutaryldihydrolipoyllysine + CO2 (R01940, EC 1.2.4.-). Catalysed by 2-oxoadipate dehydrogenase E1 component: dhtkd1 (122835739). Alternatively: 2-Oxoadipate + Thiamin diphosphate <=> 4-Carboxy-1-hydroxybutyryl-ThPP + CO2 (R13166, EC 1.2.4.-). Catalysed by 2-oxoadipate dehydrogenase E1 component: dhtkd1. Then: 4-Carboxy-1-hydroxybutyryl-ThPP + Enzyme N6-(lipoyl)lysine <=> [Dihydrolipoyllysine-residue succinyltransferase] S-glutaryldihydrolipoyllysine + Thiamin diphosphate (R13167, EC 1.2.4.-). Catalysed by 2-oxoadipate dehydrogenase E1 component: dhtkd1.
6) [Dihydrolipoyllysine-residue succinyltransferase] S-glutaryldihydrolipoyllysine => Glutaryl-CoA. Glutaryl-CoA + Enzyme N6-(dihydrolipoyl)lysine <=> CoA + [Dihydrolipoyllysine-residue succinyltransferase] S-glutaryldihydrolipoyllysine (R02571, EC 2.3.1.61). Catalysed by 2-oxoglutarate dehydrogenase E2 component (dihydrolipoamide succinyltransferase): dlst (122846715).
  Alternative to steps 5-6: 2-Oxoadipate => Glutaryl-CoA. 2-Oxoadipate + CoA + NAD+ <=> Glutaryl-CoA + CO2 + NADH + H+ (R01933, EC 1.2.1.-). Catalysed by dihydrolipoyl dehydrogenase: dldh (122836063); 2-oxoglutarate dehydrogenase E2 component (dihydrolipoamide succinyltransferase): dlst; 2-oxoadipate dehydrogenase E1 component: dhtkd1.
7) New starting compound: Enzyme N6-(dihydrolipoyl)lysine => Enzyme N6-(lipoyl)lysine. Enzyme N6-(dihydrolipoyl)lysine + NAD+ <=> Enzyme N6-(lipoyl)lysine + NADH + H+ (R07618, EC 1.8.1.4). Catalysed by dihydrolipoyl dehydrogenase: dldh.
8) From the product of step 6: Glutaryl-CoA => Crotonoyl-CoA. Glutaryl-CoA + Electron-transferring flavoprotein <=> Crotonoyl-CoA + Reduced electron-transferring flavoprotein + CO2 (R02488, EC 1.3.8.6). Catalysed by glutaryl-CoA dehydrogenase: 122822059, 122829232.
9) Crotonoyl-CoA => (S)-3-Hydroxybutanoyl-CoA. (S)-3-Hydroxybutanoyl-CoA <=> Crotonoyl-CoA + H2O (R03026, EC 4.2.1.17). Catalysed by enoyl-CoA hydratase: echs1 (122842314); enoyl-CoA hydratase / 3-hydroxyacyl-CoA dehydrogenase / 3,2-trans-enoyl-CoA isomerase: ehhadh (122839879); enoyl-CoA hydratase / long-chain 3-hydroxyacyl-CoA dehydrogenase: hadhab (122845967).
10) (S)-3-Hydroxybutanoyl-CoA <=> Acetoacetyl-CoA. (S)-3-Hydroxybutanoyl-CoA + NAD+ <=> Acetoacetyl-CoA + NADH + H+ (R01975, EC 1.1.1.35). Catalysed by 3-hydroxyacyl-CoA dehydrogenase: hadh (122829089); enoyl-CoA hydratase / 3-hydroxyacyl-CoA dehydrogenase / 3,2-trans-enoyl-CoA isomerase: ehhadh.

[Further reactions]
  Acetoacetyl-CoA => Acetyl-CoA. 2 Acetyl-CoA <=> CoA + Acetoacetyl-CoA (R00238, EC 2.3.1.9). Catalysed by acetyl-CoA C-acetyltransferase: acat1 (122844604), acat2 (122825812).
  L-Pipecolate => (S)-2,3,4,5-Tetrahydropyridine-2-carboxylate. L-Pipecolate + Oxygen <=> (S)-2,3,4,5-Tetrahydropyridine-2-carboxylate + Hydrogen peroxide (R02204, EC 1.5.3.7). Catalysed by sarcosine oxidase / L-pipecolate oxidase: pipox (122832552).
  Protein lysine => Procollagen 5-hydroxy-L-lysine. Protein lysine + 2-Oxoglutarate + Oxygen <=> Procollagen 5-hydroxy-L-lysine + Succinate + CO2 (R03376, EC 1.14.11.4). Catalysed by procollagen-lysine,2-oxoglutarate 5-dioxygenase 1: 122831999, 122822346; procollagen-lysine,2-oxoglutarate 5-dioxygenase 2: plod2 (122824563); lysyl hydroxylase/galactosyltransferase/glucosyltransferase: plod3 (122820891).
  Procollagen 5-hydroxy-L-lysine => 5-(D-Galactosyloxy)-L-lysine-procollagen. UDP-alpha-D-galactose + Procollagen 5-hydroxy-L-lysine <=> UDP + 5-(D-Galactosyloxy)-L-lysine-procollagen (R03380, EC 2.4.1.50). Catalysed by collagen beta-1,O-galactosyltransferase: cercam (122819330), colgalt2b (122838210), colgalt1a (122821585), 122829719; lysyl hydroxylase/galactosyltransferase/glucosyltransferase: plod3.
  L-Hydroxylysine => 5-Phosphooxy-L-lysine. GTP + L-Hydroxylysine <=> GDP + 5-Phosphooxy-L-lysine (R03378, EC 2.7.1.81). Catalysed by hydroxylysine kinase: hykk.2 (122838534).
  5-Phosphooxy-L-lysine => L-2-Aminoadipate 6-semialdehyde. 5-Phosphooxy-L-lysine + H2O <=> L-2-Aminoadipate 6-semialdehyde + Ammonia + Orthophosphate (R10270, EC 4.2.3.134). Catalysed by 5-phosphonooxy-L-lysine phospho-lyase: phykpl (122837406).
  Protein lysine => Protein N6-methyl-L-lysine. Protein lysine + S-Adenosyl-L-methionine <=> Protein N6-methyl-L-lysine + S-Adenosyl-L-homocysteine (R03875, EC 2.1.1.354, 2.1.1.355, 2.1.1.356, 2.1.1.357, 2.1.1.359, 2.1.1.360, 2.1.1.361, 2.1.1.364, 2.1.1.367, 2.1.1.370, 2.1.1.371, 2.1.1.60). Catalysed by [histone H3]-lysine9 N-methyltransferase (ecotropic virus integration site 1 protein): mecom (122832390); [histone H3]-lysine4 N-trimethyltransferase ASH1L: 122830959, ash1l (122843303); [histone H3]-lysine4 N-trimethyltransferase MLL1: kmt2a (122833182); [histone H3]-lysine4 N-trimethyltransferase MLL2: kmt2d (122828614); [histone H3]-lysine4 N-trimethyltransferase MLL3: kmt2ca (122823930), kmt2cb (122841199); [histone H3]-lysine4 N-trimethyltransferase MLL5: kmt2e (122826612); [histone H3]-lysine9 N-trimethyltransferase SUV39H: 122837012, 122820970; [histone H3]-lysine9 N-trimethyltransferase EHMT: ehmt1b (122819180), ehmt1a (122827704), ehmt2 (122843390); [histone H3]-lysine4 N-trimethyltransferase SETD1: setd1ba (122847186), setd1a (122821898); [histone H3]-lysine36 N-trimethyltransferase: setd2 (122831473); [histone H3]-lysine36 N-dimethyltransferase NSD2: nsd2 (122846071); [histone H3]-lysine4 N-dimethyltransferase / [histone H3]-lysine27 N-dimethyltransferase: nsd3 (122826599); [histone H3]-lysine4/36 N-trimethyltransferase SMYD: smyd2a (122847108), 122825298, smyd3 (122819397), smyd1a (122819420), smyd1b (122827675); [histone H3]-lysine79 N-trimethyltransferase: dot1l (122839040); [histone H4]-lysine20 N-methyltransferase SETD8: kmt5aa (122819727), kmt5ab (122828794); [histone H3]-lysine27 N-trimethyltransferase EZH2: ezh2 (122824393); [histone H3]-lysine4 N-methyltransferase: setd7 (122836555); [histone H3]-lysine9 N-trimethyltransferase PRDM2: prdm2b (122834038), prdm2a (122835996); [histone H3]-lysine36 N-dimethyltransferase SETMAR: setmar (122833724); [histone H3]-lysine4 N-trimethyltransferase MLL4: kmt2bb (122831339), kmt2ba (122843072); [histone H3]-lysine36 N-dimethyltransferase NSD1: nsd1b (122845326), nsd1a (122837590); [histone H3]-lysine27 N-trimethyltransferase EZH1: ezh1 (122821237); [histone H3]-lysine9 N-trimethyltransferase SETDB2: setdb2 (122827065); calmodulin-lysine N-methyltransferase: camkmt (122842064); [histone H4]-lysine20 N-methyltransferase PRDM6: prdm6 (122828541); [histone H3]-lysine4 N-trimethyltransferase PRDM7/9: prdm9 (122823115); [histone H3]-lysine9 N-methyltransferase: prdm16 (122835953).
  Protein N6-methyl-L-lysine => Protein N6,N6-dimethyl-L-lysine. S-Adenosyl-L-methionine + Protein N6-methyl-L-lysine <=> S-Adenosyl-L-homocysteine + Protein N6,N6-dimethyl-L-lysine (R04866, EC 2.1.1.354, 2.1.1.355, 2.1.1.356, 2.1.1.357, 2.1.1.359, 2.1.1.360, 2.1.1.362, 2.1.1.370, 2.1.1.371, 2.1.1.60). Catalysed by [histone H3]-lysine4 N-trimethyltransferase ASH1L: 122830959, ash1l; [histone H3]-lysine4 N-trimethyltransferase MLL1: kmt2a; [histone H3]-lysine4 N-trimethyltransferase MLL2: kmt2d; [histone H3]-lysine4 N-trimethyltransferase MLL3: kmt2ca, kmt2cb; [histone H3]-lysine4 N-trimethyltransferase MLL5: kmt2e; [histone H3]-lysine9 N-trimethyltransferase SUV39H: 122837012, 122820970; [histone H3]-lysine9 N-trimethyltransferase EHMT: ehmt1b, ehmt1a, ehmt2; [histone H3]-lysine4 N-trimethyltransferase SETD1: setd1ba, setd1a; [histone H3]-lysine36 N-trimethyltransferase: setd2; [histone H3]-lysine36 N-dimethyltransferase NSD2: nsd2; [histone H3]-lysine4 N-dimethyltransferase / [histone H3]-lysine27 N-dimethyltransferase: nsd3; [histone H3]-lysine4/36 N-trimethyltransferase SMYD: smyd2a, 122825298, smyd3, smyd1a, smyd1b; [histone H3]-lysine79 N-trimethyltransferase: dot1l; [histone H4]-N-methyl-L-lysine20 N-methyltransferase: kmt5b (122823807); [histone H3]-lysine27 N-trimethyltransferase EZH2: ezh2; [histone H3]-lysine9 N-trimethyltransferase PRDM2: prdm2b, prdm2a; [histone H3]-lysine36 N-dimethyltransferase SETMAR: setmar; [histone H3]-lysine4 N-trimethyltransferase MLL4: kmt2bb, kmt2ba; [histone H3]-lysine36 N-dimethyltransferase NSD1: nsd1b, nsd1a; [histone H3]-lysine27 N-trimethyltransferase EZH1: ezh1; [histone H3]-lysine9 N-trimethyltransferase SETDB2: setdb2; calmodulin-lysine N-methyltransferase: camkmt; [histone H3]-lysine4 N-trimethyltransferase PRDM7/9: prdm9.
  Protein N6,N6-dimethyl-L-lysine => Protein N6,N6,N6-trimethyl-L-lysine. S-Adenosyl-L-methionine + Protein N6,N6-dimethyl-L-lysine <=> S-Adenosyl-L-homocysteine + Protein N6,N6,N6-trimethyl-L-lysine (R04867, EC 2.1.1.354, 2.1.1.355, 2.1.1.356, 2.1.1.359, 2.1.1.360, 2.1.1.366, 2.1.1.60). Catalysed by [histone H3]-lysine4 N-trimethyltransferase ASH1L: 122830959, ash1l; [histone H3]-lysine4 N-trimethyltransferase MLL1: kmt2a; [histone H3]-lysine4 N-trimethyltransferase MLL2: kmt2d; [histone H3]-lysine4 N-trimethyltransferase MLL3: kmt2ca, kmt2cb; [histone H3]-lysine4 N-trimethyltransferase MLL5: kmt2e; [histone H3]-lysine9 N-trimethyltransferase SUV39H: 122837012, 122820970; [histone H3]-lysine9 N-trimethyltransferase EHMT: ehmt1b, ehmt1a, ehmt2; [histone H3]-N6,N6-dimethyl-lysine9 N-methyltransferase: setdb1b (122830571); [histone H3]-lysine4 N-trimethyltransferase SETD1: setd1ba, setd1a; [histone H3]-lysine36 N-trimethyltransferase: setd2; [histone H3]-lysine36 N-dimethyltransferase NSD2: nsd2; [histone H3]-lysine4 N-dimethyltransferase / [histone H3]-lysine27 N-dimethyltransferase: nsd3; [histone H3]-lysine4/36 N-trimethyltransferase SMYD: smyd2a, 122825298, smyd3, smyd1a, smyd1b; [histone H3]-lysine79 N-trimethyltransferase: dot1l; [histone H3]-lysine27 N-trimethyltransferase EZH2: ezh2; [histone H3]-lysine9 N-trimethyltransferase PRDM2: prdm2b, prdm2a; [histone H3]-lysine4 N-trimethyltransferase MLL4: kmt2bb, kmt2ba; [histone H3]-lysine36 N-dimethyltransferase NSD1: nsd1b, nsd1a; [histone H3]-lysine27 N-trimethyltransferase EZH1: ezh1; [histone H3]-lysine9 N-trimethyltransferase SETDB2: setdb2; calmodulin-lysine N-methyltransferase: camkmt; [histone H3]-lysine4 N-trimethyltransferase PRDM7/9: prdm9.
  N6,N6,N6-Trimethyl-L-lysine => (3S)-3-Hydroxy-N6,N6,N6-trimethyl-L-lysine. N6,N6,N6-Trimethyl-L-lysine + 2-Oxoglutarate + Oxygen <=> (3S)-3-Hydroxy-N6,N6,N6-trimethyl-L-lysine + Succinate + CO2 (R03451, EC 1.14.11.8). Catalysed by trimethyllysine dioxygenase: tmlhe (122844347).
  4-Trimethylammoniobutanal => 4-Trimethylammoniobutanoate. 4-Trimethylammoniobutanal + NAD+ + H2O <=> 4-Trimethylammoniobutanoate + NADH + H+ (R03283, EC 1.2.1.3, 1.2.1.47). Catalysed by aldehyde dehydrogenase (NAD+): aldh3a2b (122844550), 122830675, 122833113, aldh16a1 (122821381); aldehyde dehydrogenase family 9 member A1: aldh9a1b (122841585), aldh9a1a.1 (122838345); aldehyde dehydrogenase family 7 member A1: aldh7a1.
  4-Trimethylammoniobutanoate => Carnitine. 4-Trimethylammoniobutanoate + 2-Oxoglutarate + Oxygen <=> Carnitine + Succinate + CO2 (R02397, EC 1.14.11.1). Catalysed by gamma-butyrobetaine dioxygenase: bbox1 (122845874).

[Compounds on the reference map, across all species]
Acetyl-CoA; 2-Oxoglutarate; Glycine; Succinate; L-Lysine; Thiamin diphosphate; Butanoyl-CoA; Acetoacetate; 2-Oxoadipate; Acetoacetyl-CoA; L-Pipecolate; 5-Aminopentanoate; N6-(L-1,3-Dicarboxypropyl)-L-lysine; (S)-2,3,4,5-Tetrahydropyridine-2-carboxylate; Carnitine; Glutarate; Glutaryl-CoA; D-Lysine; Crotonoyl-CoA; L-2-Aminoadipate; 5-Aminopentanamide; (R)-2-Hydroxyglutarate; (3S)-3,6-Diaminohexanoate; (S)-3-Hydroxybutanoyl-CoA; 4-Trimethylammoniobutanal; 4-Trimethylammoniobutanoate; (3S,5S)-3,5-Diaminohexanoate; Procollagen 5-hydroxy-L-lysine; (3S)-3-Hydroxy-N6,N6,N6-trimethyl-L-lysine; Cadaverine; Protein lysine; N6-Acetyl-L-lysine; 5-Acetamidopentanoate; (S)-2-Hydroxyglutarate; 6-Amino-2-oxohexanoate; 5-Oxopentanoate; 5-Phosphooxy-L-lysine; (S)-5-Amino-3-oxohexanoic acid; N6,N6,N6-Trimethyl-L-lysine; D-Lysopine; L-2-Aminoadipate 6-semialdehyde; Delta1-Piperideine-2-carboxylate; 5-(D-Galactosyloxy)-L-lysine-procollagen; (2R,5S)-2,5-Diaminohexanoate; L-3-Aminobutyryl-CoA; Protein N6-methyl-L-lysine; Protein N6,N6-dimethyl-L-lysine; Protein N6,N6,N6-trimethyl-L-lysine; 6-Acetamido-2-oxohexanoate; 2-Amino-5-oxohexanoate; [Dihydrolipoyllysine-residue succinyltransferase] S-glutaryldihydrolipoyllysine; 5-Aminopentanal; Enzyme N6-(lipoyl)lysine; Enzyme N6-(dihydrolipoyl)lysine; L-Hydroxylysine; 4-Carboxy-1-hydroxybutyryl-ThPP

The pathway described above: Lysine degradation - Gambusia affinis (western mosquitofish)
KEGG pathway gaf00310
Class: Metabolism > Amino acid metabolism

[Modules complete in this genome]
  Lysine degradation, lysine => saccharopine => acetoacetyl-CoA (M00032)

[Related pathways]
  Citrate cycle (TCA cycle); Biotin metabolism
